Ras mediated signaling pathway
Chinchilla lanigera, Rat Genome Database Pathway Ontology annotations

Identifier: PW:0000525
Parent terms: is a Ras family mediated signaling pathway
Evidence codes: ISO sequence orthology

Genes annotated directly (4):
- Ager (advanced glycosylation end-product specific receptor): ISO PMID:9211935
- Erbb2 (erb-b2 receptor tyrosine kinase 2): ISO PMID:9271418
- Hmga2 (high mobility group AT-hook 2): ISO PMID:11390395
- Tp73 (tumor protein p73): ISO PMID:17353261
